Glycerol degradation via glycerol kinase pathway in Bordetella ansorpii

Class: Polyol metabolism. Proteins placed by automatic annotation (unreviewed entries).

Sub-pathway: sn-glycerol 3-phosphate from glycerol
Step 1 of 1: glycerol kinase (EC 2.7.1.30). Genes: glpK (SAMEA3906486_01750, A0A157SBV6)
  glycerol + ATP = sn-glycerol 3-phosphate + ADP + H(+) [RHEA:21644]
